Pathway: Pentose phosphate pathway - Bifidobacterium asteroides
KEGG pathway bast00030
Organism: Bifidobacterium asteroides (Prokaryotes > Bacteria > Actinomycetota > Bifidobacterium)
The steps and any description are KEGG's general ones. This genome's genes are matched to them by orthology.
Class: Metabolism > Carbohydrate metabolism

Pentose phosphate pathway (Pentose phosphate cycle) (module M00004, complete in this genome)
(1) beta-D-Glucose 6-phosphate => D-Glucono-1,5-lactone 6-phosphate. beta-D-Glucose 6-phosphate + NADP+ <=> D-Glucono-1,5-lactone 6-phosphate + NADPH + H+ (R02736, EC 1.1.1.363, 1.1.1.49). Catalysed by glucose-6-phosphate 1-dehydrogenase: BAST_0226. Alternatively: beta-D-Glucose 6-phosphate + NAD+ <=> D-Glucono-1,5-lactone 6-phosphate + NADH + H+ (R10907, EC 1.1.1.363). Catalysed by glucose-6-phosphate 1-dehydrogenase: BAST_0226.
(2) D-Glucono-1,5-lactone 6-phosphate => 6-Phospho-D-gluconate. D-Glucono-1,5-lactone 6-phosphate + H2O <=> 6-Phospho-D-gluconate (R02035, EC 3.1.1.31). Catalysed by 6-phosphogluconolactonase: BAST_0224.
(3) 6-Phospho-D-gluconate => D-Ribulose 5-phosphate. 6-Phospho-D-gluconate + NADP+ <=> D-Ribulose 5-phosphate + CO2 + NADPH + H+ (R01528, EC 1.1.1.44). Catalysed by 6-phosphogluconate dehydrogenase: BAST_0214, BAST_0220. Alternatively: 6-Phospho-D-gluconate + NAD+ <=> D-Ribulose 5-phosphate + CO2 + NADH + H+ (R10221, EC 1.1.1.343). Catalysed by 6-phosphogluconate dehydrogenase: BAST_0214, BAST_0220.
(4) D-Ribulose 5-phosphate <=> D-Xylulose 5-phosphate (R01529, EC 5.1.3.1). Catalysed by ribulose-phosphate 3-epimerase: BAST_0733.
(5) From the product of step 3: D-Ribulose 5-phosphate <=> D-Ribose 5-phosphate. D-Ribose 5-phosphate <=> D-Ribulose 5-phosphate (R01056, EC 5.3.1.6). Catalysed by ribose 5-phosphate isomerase A: BAST_1306.
(6) D-Ribose 5-phosphate + D-Xylulose 5-phosphate <=> Sedoheptulose 7-phosphate + D-Glyceraldehyde 3-phosphate. Sedoheptulose 7-phosphate + D-Glyceraldehyde 3-phosphate <=> D-Ribose 5-phosphate + D-Xylulose 5-phosphate (R01641, EC 2.2.1.1). Catalysed by transketolase: BAST_0172, BAST_0807.
(7) Sedoheptulose 7-phosphate + D-Glyceraldehyde 3-phosphate <=> D-Erythrose 4-phosphate + D-Fructose 6-phosphate (R08575, EC 2.2.1.2). Catalysed by transaldolase: BAST_0808.
(8) D-Erythrose 4-phosphate + D-Xylulose 5-phosphate <=> D-Fructose 6-phosphate + D-Glyceraldehyde 3-phosphate. D-Fructose 6-phosphate + D-Glyceraldehyde 3-phosphate <=> D-Erythrose 4-phosphate + D-Xylulose 5-phosphate (R01067, EC 2.2.1.1). Catalysed by transketolase: BAST_0172, BAST_0807.
(9) D-Fructose 6-phosphate <=> alpha-D-Glucose 6-phosphate. alpha-D-Glucose 6-phosphate <=> D-Fructose 6-phosphate (R13199, EC 5.3.1.9). Catalysed by glucose-6-phosphate isomerase: BAST_0360.
(10) alpha-D-Glucose 6-phosphate <=> beta-D-Glucose 6-phosphate (R02739, EC 5.3.1.9). Catalysed by glucose-6-phosphate isomerase: BAST_0360.

Further reactions
D-Fructose 1,6-bisphosphate <=> D-Glyceraldehyde 3-phosphate. D-Fructose 1,6-bisphosphate <=> Glycerone phosphate + D-Glyceraldehyde 3-phosphate (R01068, EC 4.1.2.13). Catalysed by fructose-bisphosphate aldolase, class II: BAST_1643.
2-Dehydro-3-deoxy-6-phospho-D-gluconate <=> D-Glyceraldehyde 3-phosphate + Pyruvate (R05605, EC 4.1.2.14). Catalysed by 2-dehydro-3-deoxyphosphogluconate aldolase / (4S)-4-hydroxy-2-oxoglutarate aldolase: BAST_0318, BAST_1377.
D-Ribose 5-phosphate <=> 5-Phospho-alpha-D-ribose 1-diphosphate. ATP + D-Ribose 5-phosphate <=> AMP + 5-Phospho-alpha-D-ribose 1-diphosphate (R01049, EC 2.7.6.1). Catalysed by ribose-phosphate pyrophosphokinase: BAST_0690.
2-Dehydro-3-deoxy-D-gluconate => 2-Dehydro-3-deoxy-6-phospho-D-gluconate. ATP + 2-Dehydro-3-deoxy-D-gluconate <=> ADP + 2-Dehydro-3-deoxy-6-phospho-D-gluconate (R01541, EC 2.7.1.45). Catalysed by 2-dehydro-3-deoxygluconokinase: BAST_1378.
D-Xylulose 5-phosphate => D-Glyceraldehyde 3-phosphate. D-Xylulose 5-phosphate + Orthophosphate <=> Acetyl phosphate + D-Glyceraldehyde 3-phosphate + H2O (R01621, EC 4.1.2.9). Catalysed by xylulose-5-phosphate/fructose-6-phosphate phosphoketolase: BAST_0919.
alpha-D-Glucose 6-phosphate <=> beta-D-Fructose 6-phosphate (R02740, EC 5.3.1.9). Catalysed by glucose-6-phosphate isomerase: BAST_0360.
D-Gluconic acid => 6-Phospho-D-gluconate. ATP + D-Gluconic acid <=> ADP + 6-Phospho-D-gluconate (R01737, EC 2.7.1.12). Catalysed by gluconokinase: BAST_0221.
D-Ribose <=> D-Ribose 5-phosphate. ATP + D-Ribose <=> ADP + D-Ribose 5-phosphate (R01051, EC 2.7.1.15). Catalysed by ribokinase: BAST_0994, BAST_1603.
alpha-D-Ribose 1-phosphate <=> D-Ribose 5-phosphate (R01057, EC 5.4.2.2). Catalysed by phosphoglucomutase: BAST_1304.
Deoxyribose <=> 2-Deoxy-D-ribose 5-phosphate. 2-Deoxy-D-ribose 5-phosphate + ADP <=> Deoxyribose + ATP (R02750, EC 2.7.1.15). Catalysed by ribokinase: BAST_0994, BAST_1603.

Modules complete in this genome
Glucuronate degradation, glucuronate => pyruvate + glyceraldehyde-3P (M00061)
Pentose phosphate pathway (Pentose phosphate cycle) (M00004)
PRPP biosynthesis, ribose-5P => PRPP (M00005)
Pentose phosphate pathway, oxidative phase, glucose-6P => ribulose-5P (M00006)
Pentose phosphate pathway, non-oxidative phase, fructose-6P => ribose-5P (M00007)
Galacturonate degradation, bacteria, galacturonate => pyruvate + glyceraldehyde-3P (M00631)
